# Amino acid metabolism > amino acid degradation > lysine > D-2-hydroxyglutarate synthase

Organism: Beta vulgaris subsp. vulgaris
Source: MapMan bin assignment (MapMan store resource 534)

Genes assigned to this bin (1):
- bv6_154640_urqg

Identifier: 4.6.4.3
Parent bin: Amino acid metabolism > amino acid degradation > lysine
